Peptidoglycan biosynthesis - Sphingomonas taxi
KEGG pathway stax00550
Organism: Sphingomonas taxi (Prokaryotes > Bacteria > Alphaproteobacteria > Sphingomonas)
The steps and any description are KEGG's general ones. This genome's genes are matched to them by orthology.
Class: Metabolism > Glycan biosynthesis and metabolism

Peptidoglycan is a macromolecule made of long aminosugar strands cross-linked by short peptides. It forms the cell wall in bacteria surrounding the cytoplasmic membrane. The glycan strands are typically comprised of repeating N-acetylglucosamine (GlcNAc) and N-acetylmuramic acid (MurNAc) disaccharides. Each MurNAc is linked to a peptide of three to five amino acid residues. Disaccharide subunits are first assembled on the cytoplasmic side of the bacterial membrane on a polyisoprenoid anchor (lipid I and II). Polymerization of disaccharide subunits by transglycosylases and cross-linking of glycan strands by transpeptidases occur on the other side of the membrane. Bacterial cell wall biosynthesis inhibitors form a major class of antibiotics.

Reactions:
UDP-N-acetyl-alpha-D-glucosamine => UDP-N-acetyl-3-(1-carboxyvinyl)-D-glucosamine. Phosphoenolpyruvate + UDP-N-acetyl-alpha-D-glucosamine <=> UDP-N-acetyl-3-(1-carboxyvinyl)-D-glucosamine + Orthophosphate (R00660, EC 2.5.1.7). Catalysed by UDP-N-acetylglucosamine 1-carboxyvinyltransferase: MC45_13850.
UDP-N-acetyl-3-(1-carboxyvinyl)-D-glucosamine => UDP-N-acetylmuramate. UDP-N-acetylmuramate + NAD+ <=> UDP-N-acetyl-3-(1-carboxyvinyl)-D-glucosamine + NADH + H+ (R03191, EC 1.3.1.98). Catalysed by UDP-N-acetylmuramate dehydrogenase: MC45_09230.
UDP-N-acetylmuramate => UDP-N-acetylmuramoyl-L-alanine. ATP + UDP-N-acetylmuramate + L-Alanine <=> ADP + Orthophosphate + UDP-N-acetylmuramoyl-L-alanine (R03193, EC 6.3.2.8). Catalysed by UDP-N-acetylmuramate--alanine ligase: murC (MC45_09240), MC45_10930.
UDP-N-acetylmuramoyl-L-alanine => UDP-N-acetylmuramoyl-L-alanyl-D-glutamate. ATP + UDP-N-acetylmuramoyl-L-alanine + D-Glutamate <=> ADP + Orthophosphate + UDP-N-acetylmuramoyl-L-alanyl-D-glutamate (R02783, EC 6.3.2.9). Catalysed by UDP-N-acetylmuramoylalanine--D-glutamate ligase: MC45_09255.
UDP-N-acetylmuramoyl-L-alanyl-gamma-D-glutamyl-L-lysine + D-Alanyl-D-alanine => UDPMurNAc(oyl-L-Ala-D-gamma-Glu-L-Lys-D-Ala-D-Ala). ATP + UDP-N-acetylmuramoyl-L-alanyl-gamma-D-glutamyl-L-lysine + D-Alanyl-D-alanine <=> ADP + Orthophosphate + UDPMurNAc(oyl-L-Ala-D-gamma-Glu-L-Lys-D-Ala-D-Ala) (R04573, EC 6.3.2.10). Catalysed by UDP-N-acetylmuramoyl-tripeptide--D-alanyl-D-alanine ligase: MC45_09265.
UDPMurNAc(oyl-L-Ala-D-gamma-Glu-L-Lys-D-Ala-D-Ala) + di-trans,poly-cis-Undecaprenyl phosphate => MurAc(oyl-L-Ala-D-gamma-Glu-L-Lys-D-Ala-D-Ala)-diphospho-undecaprenol. UDPMurNAc(oyl-L-Ala-D-gamma-Glu-L-Lys-D-Ala-D-Ala) + di-trans,poly-cis-Undecaprenyl phosphate <=> UMP + MurAc(oyl-L-Ala-D-gamma-Glu-L-Lys-D-Ala-D-Ala)-diphospho-undecaprenol (R05629, EC 2.7.8.13). Catalysed by phospho-N-acetylmuramoyl-pentapeptide-transferase: mraY (MC45_09260).
MurAc(oyl-L-Ala-D-gamma-Glu-L-Lys-D-Ala-D-Ala)-diphospho-undecaprenol => Undecaprenyl-diphospho-N-acetylmuramoyl-(N-acetylglucosamine)-L-alanyl-gamma-D-glutamyl-L-lysyl-D-alanyl-D-alanine. MurAc(oyl-L-Ala-D-gamma-Glu-L-Lys-D-Ala-D-Ala)-diphospho-undecaprenol + UDP-N-acetyl-alpha-D-glucosamine <=> Undecaprenyl-diphospho-N-acetylmuramoyl-(N-acetylglucosamine)-L-alanyl-gamma-D-glutamyl-L-lysyl-D-alanyl-D-alanine + UDP (R05662, EC 2.4.1.227). Catalysed by UDP-N-acetylglucosamine--N-acetylmuramyl-(pentapeptide) pyrophosphoryl-undecaprenol N-acetylglucosamine transferase: MC45_09245.
UDP-N-acetylmuramoyl-L-alanyl-D-glutamate => UDP-N-acetylmuramoyl-L-alanyl-gamma-D-glutamyl-meso-2,6-diaminopimelate. ATP + UDP-N-acetylmuramoyl-L-alanyl-D-glutamate + meso-2,6-Diaminoheptanedioate <=> ADP + Orthophosphate + UDP-N-acetylmuramoyl-L-alanyl-gamma-D-glutamyl-meso-2,6-diaminopimelate (R02788, EC 6.3.2.13). Catalysed by UDP-N-acetylmuramoyl-L-alanyl-D-glutamate--2,6-diaminopimelate ligase: MC45_09270.
UDP-N-acetylmuramoyl-L-alanyl-gamma-D-glutamyl-meso-2,6-diaminopimelate + D-Alanyl-D-alanine => UDP-N-acetylmuramoyl-L-alanyl-D-glutamyl-6-carboxy-L-lysyl-D-alanyl-D-alanine. ATP + UDP-N-acetylmuramoyl-L-alanyl-gamma-D-glutamyl-meso-2,6-diaminopimelate + D-Alanyl-D-alanine <=> ADP + Orthophosphate + UDP-N-acetylmuramoyl-L-alanyl-D-glutamyl-6-carboxy-L-lysyl-D-alanyl-D-alanine (R04617, EC 6.3.2.10). Catalysed by UDP-N-acetylmuramoyl-tripeptide--D-alanyl-D-alanine ligase: MC45_09265.
UDP-N-acetylmuramoyl-L-alanyl-D-glutamyl-6-carboxy-L-lysyl-D-alanyl-D-alanine + di-trans,poly-cis-Undecaprenyl phosphate => Undecaprenyl-diphospho-N-acetylmuramoyl-L-alanyl-D-glutamyl-meso-2,6-diaminopimeloyl-D-alanyl-D-alanine. UDP-N-acetylmuramoyl-L-alanyl-D-glutamyl-6-carboxy-L-lysyl-D-alanyl-D-alanine + di-trans,poly-cis-Undecaprenyl phosphate <=> UMP + Undecaprenyl-diphospho-N-acetylmuramoyl-L-alanyl-D-glutamyl-meso-2,6-diaminopimeloyl-D-alanyl-D-alanine (R05630, EC 2.7.8.13). Catalysed by phospho-N-acetylmuramoyl-pentapeptide-transferase: mraY.
Undecaprenyl-diphospho-N-acetylmuramoyl-L-alanyl-D-glutamyl-meso-2,6-diaminopimeloyl-D-alanyl-D-alanine => Undecaprenyl-diphospho-N-acetylmuramoyl-(N-acetylglucosamine)-L-alanyl-D-glutamyl-meso-2,6-diaminopimeloyl-D-alanyl-D-alanine. Undecaprenyl-diphospho-N-acetylmuramoyl-L-alanyl-D-glutamyl-meso-2,6-diaminopimeloyl-D-alanyl-D-alanine + UDP-N-acetyl-alpha-D-glucosamine <=> Undecaprenyl-diphospho-N-acetylmuramoyl-(N-acetylglucosamine)-L-alanyl-D-glutamyl-meso-2,6-diaminopimeloyl-D-alanyl-D-alanine + UDP (R05032, EC 2.4.1.227). Catalysed by UDP-N-acetylglucosamine--N-acetylmuramyl-(pentapeptide) pyrophosphoryl-undecaprenol N-acetylglucosamine transferase: MC45_09245.
UDP-N-acetyl-3-(1-carboxyvinyl)-D-glucosamine => UDP-N-acetylmuramate. UDP-N-acetylmuramate + NADP+ <=> UDP-N-acetyl-3-(1-carboxyvinyl)-D-glucosamine + NADPH + H+ (R03192, EC 1.3.1.98). Catalysed by UDP-N-acetylmuramate dehydrogenase: MC45_09230.
trans,trans-Farnesyl diphosphate => di-trans,poly-cis-Undecaprenyl diphosphate. trans,trans-Farnesyl diphosphate + 8 Isopentenyl diphosphate <=> di-trans,poly-cis-Undecaprenyl diphosphate + 8 Diphosphate (R06447, EC 2.5.1.31). Catalysed by undecaprenyl diphosphate synthase: MC45_04155.
di-trans,poly-cis-Undecaprenyl diphosphate => di-trans,poly-cis-Undecaprenyl phosphate. di-trans,poly-cis-Undecaprenyl diphosphate + H2O <=> di-trans,poly-cis-Undecaprenyl phosphate + Orthophosphate (R05627, EC 3.6.1.27). Catalysed by undecaprenyl-diphosphatase: MC45_17425.

Other genes on the map:
MC45_03085: peptidase S11 [K07258; EC 3.4.16.4]
MC45_04420: rod shape-determining protein RodA [K05837; EC 2.4.99.28]
MC45_06540: peptidoglycan transglycosylase [K03814; EC 2.4.99.28]
MC45_06920: penicillin-binding protein [K05366; EC 2.4.99.28, 3.4.16.4]
MC45_09250: cell division protein FtsW [K03588; EC 2.4.99.28]
MC45_09275: peptidoglycan glycosyltransferase [K03587; EC 3.4.16.4]
MC45_09455: D-alanyl-D-alanine carboxypeptidase [K07260; EC 3.4.17.14]
MC45_14680: penicillin-binding protein [K05366; EC 2.4.99.28, 3.4.16.4]
MC45_14900: penicillin-binding protein [K05366; EC 2.4.99.28, 3.4.16.4]

Compounds on the reference map, across all species:
UDP-N-acetyl-alpha-D-glucosamine; D-Alanine; trans,trans-Farnesyl diphosphate; UDP-N-acetylmuramoyl-L-alanyl-D-glutamate; D-Alanyl-D-alanine; UDP-N-acetylmuramate; UDP-N-acetylmuramoyl-L-alanine; di-trans,poly-cis-Undecaprenyl diphosphate; UDP-N-acetyl-3-(1-carboxyvinyl)-D-glucosamine; UDPMurNAc(oyl-L-Ala-D-gamma-Glu-L-Lys-D-Ala-D-Ala); MurAc(oyl-L-Ala-D-gamma-Glu-L-Lys-D-Ala-D-Ala)-diphospho-undecaprenol; UDP-N-acetylmuramoyl-L-alanyl-gamma-D-glutamyl-meso-2,6-diaminopimelate; UDP-N-acetylmuramoyl-L-alanyl-D-glutamyl-6-carboxy-L-lysyl-D-alanyl-D-alanine; UDP-N-acetylmuramoyl-L-alanyl-gamma-D-glutamyl-L-lysine; Undecaprenyl-diphospho-N-acetylmuramoyl-(N-acetylglucosamine)-L-alanyl-gamma-D-glutamyl-L-lysyl-D-alanyl-D-alanine; Undecaprenyl-diphospho-N-acetylmuramoyl-(N-acetylglucosamine)-L-alanyl-D-isoglutaminyl-L-lysyl-D-alanyl-D-alanine; Undecaprenyl-diphospho-N-acetylmuramoyl-(N-acetylglucosamine)-L-alanyl-D-isoglutaminyl-L-lysyl-(glycyl)5-D-alanyl-D-alanine; Crosslinked peptidoglycan; Undecaprenyl-diphospho-N-acetylmuramoyl-L-alanyl-D-glutamyl-meso-2,6-diaminopimeloyl-D-alanyl-D-alanine; Undecaprenyl-diphospho-N-acetylmuramoyl-(N-acetylglucosamine)-L-alanyl-D-glutamyl-meso-2,6-diaminopimeloyl-D-alanyl-D-alanine; Undecaprenyl-diphospho-N-acetylmuramoyl-(N-acetylglucosamine)-L-alanyl-D-isoglutaminyl-L-lysyl-(glycyl)-D-alanyl-D-alanine; Undecaprenyl-diphospho-N-acetylmuramoyl-(N-acetylglucosamine)-L-alanyl-D-isoglutaminyl-L-lysyl-(glycyl)3-D-alanyl-D-alanine; Undecaprenyl-diphospho-N-acetylmuramoyl-(N-acetylglucosamine)-L-alanyl-gamma-D-glutamyl-L-lysyl-(L-alanyl-L-alanyl)-D-alanyl-D-alanine; Undecaprenyl-diphospho-N-acetylmuramoyl-(N-acetylglucosamine)-L-alanyl-gamma-D-glutamyl-L-lysyl-(L-alanyl)-D-alanyl-D-alanine; di-trans,poly-cis-Undecaprenyl phosphate; di-trans,poly-cis-Undecaprenol; UDP-N-acetyl-alpha-D-muramoyl-L-alanyl-L-glutamate

Related pathways:
D-Amino acid metabolism; Amino sugar and nucleotide sugar metabolism; Terpenoid backbone biosynthesis
